Organism: Lupinus albus
Source: MapMan bin assignment (PLAZA 5.0)

Genes assigned to this bin (3):
- Lalb_Chr01g0004471
- Lalb_Chr16g0385191
- Lalb_Chr19g0137081

MapMan bin: Photosynthesis > photophosphorylation > chlororespiration > NADH dehydrogenase-like (NDH) complex > assembly and maintenance > Cpn60 chaperonin heterodimer > subunit alpha
Identifier: 1.1.8.1.6.2.1
Parent bin: Photosynthesis > photophosphorylation > chlororespiration > NADH dehydrogenase-like (NDH) complex > assembly and maintenance > Cpn60 chaperonin heterodimer
